Organism: Roseicella frigidaeris. Proteins placed by automatic annotation (unreviewed entries).

Member: pyrroloquinoline-quinone synthase (EC 1.3.3.11). Genes: pqqC (DOO78_13860, A0A327M7P8)
  6-(2-amino-2-carboxyethyl)-7,8-dioxo-1,2,3,4,7,8-hexahydroquinoline-2,4-dicarboxylate + 3 O2 = pyrroloquinoline quinone + 2 H2O2 + 2 H2O + H(+) [RHEA:10692]
Member: PqqA peptide cyclase (EC 1.21.98.4). Genes: pqqE (DOO78_13850, A0A327M677)
  [PQQ precursor protein] + S-adenosyl-L-methionine = E-Y cross-linked-[PQQ precursor protein] + 5'-deoxyadenosine + L-methionine + H(+) [RHEA:56836]
Other members. Genes: pqqD (DOO78_13855, A0A327M571), pqqB (DOO78_13865, A0A327M7Z2), pqqA (DOO78_13870, A0A327M8J1)

Pathway: pyrroloquinoline quinone biosynthesis (cofactor biosynthesis) in Roseicella frigidaeris.
